Protein biosynthesis > ribosome biogenesis > small ribosomal subunit (SSU) > SSU processome > pre-40S ribosomal subunit nuclear export
Physcomitrium patens, MapMan bin assignment (PLAZA 5.0)

Identifier: 17.1.3.2.2
Parent bin: Protein biosynthesis > ribosome biogenesis > small ribosomal subunit (SSU) > SSU processome
Child terms with annotated genes: Protein biosynthesis > ribosome biogenesis > small ribosomal subunit (SSU) > SSU processome > pre-40S ribosomal subunit nuclear export > export factor (Ltv1) (1); Protein biosynthesis > ribosome biogenesis > small ribosomal subunit (SSU) > SSU processome > pre-40S ribosomal subunit nuclear export > export factor (Dim2) (1); Protein biosynthesis > ribosome biogenesis > small ribosomal subunit (SSU) > SSU processome > pre-40S ribosomal subunit nuclear export > protein kinase (RIO2) (1)

Protein biosynthesis > ribosome biogenesis > small ribosomal subunit (SSU) > SSU processome > pre-40S ribosomal subunit nuclear export > export factor (Ltv1) (1):
- LOC112277651 (uncharacterized LOC112277651)

Protein biosynthesis > ribosome biogenesis > small ribosomal subunit (SSU) > SSU processome > pre-40S ribosomal subunit nuclear export > export factor (Dim2) (1):
LOC112275269

Protein biosynthesis > ribosome biogenesis > small ribosomal subunit (SSU) > SSU processome > pre-40S ribosomal subunit nuclear export > protein kinase (RIO2) (1):
LOC112273011
